Path2Models BMID000000140257: Biosynthesis of unsaturated fatty acids
Organism: Oryzias latipes
31 reactions and 26 genes.
The model assigns no subsystems; reactions are grouped by the KEGG pathway of their KEGG reaction, so a group may be only a fragment of its pathway. Arrows are two-way because the pipeline did not curate directions.

reaction | equation | compartment | EC | gene rule | PMID
Palmitoyl-CoA hydrolase | H2O + palmitoyl-CoA <=> H(+) + palmitate + CoA | intracellular | 3.1.2.2, 3.1.2.22 | ppt2b or ppt1 or acot7 or 101169014 or LOC101156334 or LOC101158282 or acsl6 or acsl5 or acsl4a or acsbg2 or acsl3b | -
R07953 | CoA + (6Z,9Z,12Z,15Z,18Z)-3-Oxotetracosapenta-6,9,12,15,18-enoyl-CoA <=> acetyl-CoA(4-) + (4Z,7Z,10Z,13Z,16Z)-Docosapentaenoyl-CoA | intracellular | 2.3.1.16 | acaa1 | -
R07937 | CoA + (6Z,9Z,12Z,15Z,18Z,21Z)-3-Oxotetracosahexa-6,9,12,15,18,21-enoyl-CoA <=> acetyl-CoA(4-) + (4Z,7Z,10Z,13Z,16Z,19Z)-Docosahexaenoyl-CoA | intracellular | 2.3.1.16, 2.8.3.8 | acaa1 | -
R08180 | H2O + (4Z,7Z,10Z,13Z,16Z,19Z)-Docosahexaenoyl-CoA <=> 2 H(+) + CoA + (4Z,7Z,10Z,13Z,16Z,19Z)-docosahexaenoate | intracellular | 3.1.2.1, 3.1.2.2 | acot7 or 101169014 | -
R07952 | H(+) + NADH(2-) + (6Z,9Z,12Z,15Z,18Z)-3-Oxotetracosapenta-6,9,12,15,18-enoyl-CoA <=> NAD(+) + (6Z,9Z,12Z,15Z,18Z)-3-Hydroxytetracosapenta-6,9,12,15,18-enoyl-CoA | intracellular | 1.1.1.211 | hadhab | -
R07951 | H2O + (2E,6Z,9Z,12Z,15Z,18Z)-Tetracosahexa-2,6,9,12,15,18-enoyl-CoA <=> (6Z,9Z,12Z,15Z,18Z)-3-Hydroxytetracosapenta-6,9,12,15,18-enoyl-CoA | intracellular | 4.2.1.- | hadhab | -
R07765 | H(+) + NADH(2-) + (2E)-Octadecenoyl-[acp] <=> Octadecanoyl-[acyl-carrier protein] + NAD(+) | intracellular | 1.3.1.93 | tecrb or pecr or tecra | -
Acyl-[acyl-carrier-protein],hydrogen-donor:oxygen oxidoreductase | Oleoyl-[acyl-carrier protein] + 2 H2O + an oxidized electron acceptor <=> Octadecanoyl-[acyl-carrier protein] + AH2 + dioxygen | intracellular | 1.14.19.2 | scd | -
R07933 | AH2 + dioxygen + α-linolenoyl-CoA <=> (6Z,9Z,12Z,15Z)-octadecatetraenoyl-CoA + 2 H2O + an oxidized electron acceptor | intracellular | 1.14.19.3 | fads2 | -
Linoleoyl-CoA, hydrogen-donor:oxygen oxidoreductase | 2 H2O + gamma-linolenoyl-CoA(4-) + an oxidized electron acceptor <=> AH2 + dioxygen + linoleoyl-CoA(4-) | intracellular | 1.14.19.3 | fads2 | -
Linoleoyl-CoA hydrolase | H2O + linoleoyl-CoA(4-) <=> H(+) + CoA + linoleate | intracellular | 3.1.2.-, 3.1.2.2 | acot7 or 101169014 | -
steroyl-CoA,hydrogen-donor:oxygen oxidoreductase | 2 H(+) + 2 ferrocytochrome b5 + stearoyl-CoA(4-) + dioxygen <=> 2 ferricytochrome b5 + 2 H2O + oleoyl-CoA(4-) | intracellular | 1.14.19.1 | scd | -
Oleoyl-CoA hydrolase | H2O + oleoyl-CoA(4-) <=> H(+) + CoA + oleate | intracellular | 3.1.2.-, 3.1.2.2, 3.1.2.20 | acot7 or 101169014 | -
R07936 | H(+) + NADH(2-) + (6Z,9Z,12Z,15Z,18Z,21Z)-3-Oxotetracosahexa-6,9,12,15,18,21-enoyl-CoA <=> NAD(+) + (6Z,9Z,12Z,15Z,18Z,21Z)-3-Hydroxytetracosahexa-6,9,12,15,18,21- enoyl-CoA | intracellular | 1.1.1.211 | hadhab | -
R07935 | H2O + (2E,6Z,9Z,12Z,15Z,18Z,21Z)-Tetracosahepta-2,6,9,12,15,18,21-enoyl- CoA <=> (6Z,9Z,12Z,15Z,18Z,21Z)-3-Hydroxytetracosahexa-6,9,12,15,18,21- enoyl-CoA | intracellular | 4.2.1.-, 4.2.1.74 | hadhab | -
R07950 | FAD + (6Z,9Z,12Z,15Z,18Z)-Tetracosapentaenoyl-CoA <=> FADH2 + (2E,6Z,9Z,12Z,15Z,18Z)-Tetracosahexa-2,6,9,12,15,18-enoyl-CoA | intracellular | 1.3.3.6 | acox1 or LOC101168603 | -
Icosanoyl-CoA hydrolase | H(+) + CoA + arachidate <=> icosanoyl-CoA(4-) + H2O | intracellular | 3.1.2.2 | acot7 or 101169014 | -
R08183 | H2O + arachidonoyl-CoA(4-) <=> H(+) + CoA + arachidonate | intracellular | 3.1.2.2, 3.1.2.20 | acot7 or 101169014 | -
R08182 | H(+) + CoA + all-cis-icosa-8,11,14-trienoate <=> dihomo γ-linolenoyl-CoA + H2O | intracellular | 3.1.2.2 | acot7 or 101169014 | -
R08181 | H2O + gamma-linolenoyl-CoA(4-) <=> H(+) + CoA + gamma-linolenate | intracellular | 3.1.2.2 | acot7 or 101169014 | -
R08179 | H(+) + CoA + all-cis-5,8,11,14,17-icosapentaenoate <=> eicosapentaenoyl-CoA + H2O | intracellular | 3.1.2.2 | acot7 or 101169014 | -
R08178 | H2O + α-linolenoyl-CoA <=> H(+) + CoA + alpha-linolenate | intracellular | 3.1.2.2 | acot7 or 101169014 | -
R07758 | H(+) + malonyl-CoA(5-) + palmitoyl-CoA <=> CoA + CO(2) + 3-oxooctadecanoyl-CoA(4-) | intracellular | 2.3.1.199 | elovl6 | -
R07759 | H(+) + 3-oxooctadecanoyl-CoA(4-) + NADPH <=> 3-hydroxyoctadecanoyl-CoA(4-) + NADP(+) | intracellular | 1.1.1.-, 1.1.1.211, 1.1.1.330 | hsd17b12b or hsd17b12a or hsd20b2 | -
R07760 | H2O + trans-2-octadecenoyl-CoA(4-) <=> 3-hydroxyoctadecanoyl-CoA(4-) | intracellular | 4.2.1.-, 4.2.1.134, 4.2.1.17, 4.2.1.74 | hacd2 | -
R07763 | H(+) + 3-Oxostearoyl-[acp] + NADPH <=> 3-Hydroxyoctadecanoyl-[acp] + NADP(+) | intracellular | 1.1.1.100 | hsd17b12b or hsd17b12a or hsd20b2 | -
R07764 | H2O + (2E)-Octadecenoyl-[acp] <=> 3-Hydroxyoctadecanoyl-[acp] | intracellular | 4.2.1.134 | hacd2 | -
R07761 | H(+) + NADPH + trans-2-octadecenoyl-CoA(4-) <=> stearoyl-CoA(4-) + NADP(+) | intracellular | 1.3.1.-, 1.3.1.38 | tecrb or pecr or tecra | -
Stearoyl-CoA hydrolase | H2O + stearoyl-CoA(4-) <=> H(+) + CoA + stearate | intracellular | 3.1.2.2, 3.1.2.20 | acot7 or 101169014 | -
R07762 | CO(2) + 3-Oxostearoyl-[acp] + holo-[acyl-carrier protein] <=> carboxyacetyl-[acyl-carrier protein] + palmitoyl-[acyl-carrier protein] | intracellular | 2.3.1.179, 2.3.1.199, 2.3.1.41 | oxsm or elovl6 | -
R07934 | FAD + (6Z,9Z,12Z,15Z,18Z,21Z)-Tetracosahexaenoyl-CoA <=> FADH2 + (2E,6Z,9Z,12Z,15Z,18Z,21Z)-Tetracosahepta-2,6,9,12,15,18,21-enoyl- CoA | intracellular | 1.3.3.6 | acox1 or LOC101168603 | -

Genes: oxsm, elovl6, ppt2b, ppt1, acot7, 101169014, LOC101156334, LOC101158282, acsl6, acsl5, acsl4a, acsbg2, acsl3b, acaa1, hadhab, acox1, LOC101168603, hsd17b12b, hsd17b12a, hsd20b2, hacd2, tecrb, pecr, tecra, scd, fads2